Organism: Leadbetterella byssophila DSM 17132, genome GCF_000166395.1 (Bacteroidota); 15 of 15 orthologous groups of one pathway present.

- AccA, Acetyl-CoA carboxylase alpha subunit (COG0825; EC 6.4.1.2): LBYS_RS01545 (WP_013407150.1, 317 aa)
- AccB, Biotin carboxyl carrier protein (COG0511): LBYS_RS08410 (WP_013408445.1, 153 aa)
- AccC, Biotin carboxylase (COG0439; EC 6.3.4.14): LBYS_RS08415 (WP_013408446.1, 447 aa), LBYS_RS14990 (WP_013409694.1, 399 aa)
- AccD, Acetyl-CoA carboxylase beta subunit (COG0777; EC 6.4.1.2): LBYS_RS12835 (WP_013409272.1, 283 aa)
- FabD, Malonyl CoA-acyl carrier protein transacylase (COG0331; EC 2.3.1.39): LBYS_RS12440 (WP_013409203.1, 295 aa)
- FabH, 3-oxoacyl-[acyl-carrier-protein] synthase III (COG0332; EC 2.3.1.41;EC 2.3.1.180): LBYS_RS07510 (WP_013408270.1, 379 aa), LBYS_RS08395 (WP_013408442.1, 328 aa), LBYS_RS13915 (WP_013409484.1, 352 aa)
- FabG, 3-oxoacyl-[acyl-carrier-protein] reductase (COG1028; EC 1.1.1.100): LBYS_RS00935 (WP_013407040.1, 246 aa), LBYS_RS00945 (WP_013407042.1, 250 aa), LBYS_RS01005 (WP_013407054.1, 254 aa), LBYS_RS01035 (WP_013407061.1, 233 aa), LBYS_RS03890 (WP_013407594.1, 251 aa), LBYS_RS04965 (WP_013407785.1, 247 aa), LBYS_RS06770 (WP_041823480.1, 260 aa), LBYS_RS07335 (WP_013408237.1, 244 aa), LBYS_RS07810 (WP_013408325.1, 259 aa), LBYS_RS08195 (WP_013408400.1, 253 aa), LBYS_RS09625 (WP_013408687.1, 257 aa), LBYS_RS09910 (WP_013408736.1, 242 aa), LBYS_RS10235 (WP_013408803.1, 260 aa), LBYS_RS11595 (WP_013409046.1, 250 aa), LBYS_RS11660 (WP_013409059.1, 698 aa), LBYS_RS12205 (WP_013409157.1, 281 aa), LBYS_RS13525 (WP_013409408.1, 255 aa)
- FabA, 3-hydroxymyristoyl/3-hydroxydecanoyl-[acyl carrier protein] dehydratase (COG0764; EC 4.2.1.59): LBYS_RS07415 (WP_222836545.1, 126 aa), LBYS_RS07505 (WP_013408269.1, 131 aa), LBYS_RS08280 (WP_013408418.1, 462 aa)
- FabI, Enoyl-[acyl-carrier-protein] reductase (COG0623; EC 1.3.1.9): LBYS_RS10760 (WP_013408906.1, 271 aa)
- FabB, 3-oxoacyl-[acyl-carrier-protein] synthase (COG0304; EC 2.3.1.41): LBYS_RS05815 (WP_013407941.1, 412 aa), LBYS_RS07340 (WP_013408238.1, 406 aa), LBYS_RS07440 (WP_013408256.1, 339 aa), LBYS_RS07445 (WP_013408257.1, 394 aa), LBYS_RS07460 (WP_013408260.1, 351 aa), LBYS_RS11790 (WP_013409085.1, 415 aa)
- PaaJ, Acetyl-CoA acetyltransferase (COG0183; EC 2.3.1.9): LBYS_RS08760 (WP_013408517.1, 347 aa), LBYS_RS14125 (WP_013409522.1, 391 aa), LBYS_RS17935 (WP_013410261.1, 392 aa)
- FadB, 3-hydroxyacyl-CoA dehydrogenase (COG1250; EC 1.1.1.35): LBYS_RS14120 (WP_013409521.1, 802 aa)
- CaiD, Enoyl-CoA hydratase/carnithine racemase (COG1024; EC 4.2.1.17;EC 4.2.1.149): LBYS_RS08230 (WP_013408408.1, 256 aa), LBYS_RS14120 (WP_013409521.1, 802 aa), LBYS_RS14855 (WP_013409667.1, 226 aa)
- CaiA, Acyl-CoA dehydrogenase (COG1960; EC 1.3.99.-): LBYS_RS06155 (WP_013408010.1, 452 aa), LBYS_RS07250 (WP_013408220.1, 496 aa), LBYS_RS13200 (WP_013409346.1, 384 aa), LBYS_RS14540 (WP_013409604.1, 595 aa), LBYS_RS14845 (WP_013409665.1, 372 aa), LBYS_RS19025 (WP_013407809.1, 388 aa)
- AcpP, Acyl carrier protein (COG0236): LBYS_RS07345 (WP_013408239.1, 81 aa), LBYS_RS07450 (WP_013408258.1, 85 aa), LBYS_RS11795 (WP_013409086.1, 78 aa)

Pathway or system: Fatty acids biosynthesis.
